Glycolysis / Gluconeogenesis - Dechloromonas aquae
KEGG pathway daj00010
Organism: Dechloromonas aquae (Prokaryotes > Bacteria > Betaproteobacteria > Dechloromonas)
The steps and any description are KEGG's general ones. This genome's genes are matched to them by orthology.
Only part of this genome's gene assignments is listed here.
Class: Metabolism > Carbohydrate metabolism

[Gluconeogenesis, oxaloacetate => fructose-6P (module M00003, complete in this genome)]
(1) Oxaloacetate => Phosphoenolpyruvate. Reaction R00431 or R00726 or R00341.
(2) Phosphoenolpyruvate <=> 2-Phospho-D-glycerate. 2-Phospho-D-glycerate <=> Phosphoenolpyruvate + H2O (R00658, EC 4.2.1.11). Catalysed by enolase 1/2/3: eno (VX159_08100).
(3) 2-Phospho-D-glycerate <=> 3-Phospho-D-glycerate (R01518, EC 5.4.2.12). Catalysed by 2,3-bisphosphoglycerate-independent phosphoglycerate mutase: gpmI (VX159_14680).
(4) 3-Phospho-D-glycerate <=> 3-Phospho-D-glyceroyl phosphate. Reaction R01512.
(5) 3-Phospho-D-glyceroyl phosphate <=> D-Glyceraldehyde 3-phosphate. D-Glyceraldehyde 3-phosphate + Orthophosphate + NAD+ <=> 3-Phospho-D-glyceroyl phosphate + NADH + H+ (R01061, EC 1.2.1.12). Catalysed by glyceraldehyde 3-phosphate dehydrogenase (phosphorylating): gap (VX159_02920).
(6) D-Glyceraldehyde 3-phosphate <=> Glycerone phosphate (R01015, EC 5.3.1.1). Catalysed by triosephosphate isomerase (TIM): tpiA (VX159_05005).
(7) Glycerone phosphate + D-Glyceraldehyde 3-phosphate <=> D-Fructose 1,6-bisphosphate. D-Fructose 1,6-bisphosphate <=> Glycerone phosphate + D-Glyceraldehyde 3-phosphate (R01068, EC 4.1.2.13). Catalysed by fructose-bisphosphate aldolase, class II: fba (VX159_02895).
(8) D-Fructose 1,6-bisphosphate => D-Fructose 6-phosphate. D-Fructose 1,6-bisphosphate + H2O <=> D-Fructose 6-phosphate + Orthophosphate (R00762, EC 3.1.3.11). Catalysed by fructose-1,6-bisphosphatase I: VX159_02930.

[Pyruvate oxidation, pyruvate => acetyl-CoA (module M00307, complete in this genome)]
(1) Pyruvate + Thiamin diphosphate => 2-(alpha-Hydroxyethyl)thiamine diphosphate. Pyruvate + Thiamin diphosphate <=> 2-(alpha-Hydroxyethyl)thiamine diphosphate + CO2 (R00014, EC 1.2.4.1). Catalysed by pyruvate dehydrogenase E1 component: aceE (VX159_01150).
(2) 2-(alpha-Hydroxyethyl)thiamine diphosphate + Enzyme N6-(lipoyl)lysine <=> [Dihydrolipoyllysine-residue acetyltransferase] S-acetyldihydrolipoyllysine + Thiamin diphosphate (R03270, EC 1.2.4.1). Catalysed by pyruvate dehydrogenase E1 component: aceE.
(3) [Dihydrolipoyllysine-residue acetyltransferase] S-acetyldihydrolipoyllysine <=> Acetyl-CoA + Enzyme N6-(dihydrolipoyl)lysine. Acetyl-CoA + Enzyme N6-(dihydrolipoyl)lysine <=> CoA + [Dihydrolipoyllysine-residue acetyltransferase] S-acetyldihydrolipoyllysine (R02569, EC 2.3.1.12). Catalysed by pyruvate dehydrogenase E2 component (dihydrolipoyllysine-residue acetyltransferase): aceF (VX159_01145).
Alternative to steps 1-3: Pyruvate => Acetyl-CoA. Pyruvate + CoA + NAD+ <=> Acetyl-CoA + CO2 + NADH + H+ (R00209, EC 1.2.1.104). Catalysed by pyruvate dehydrogenase E1 component: aceE; dihydrolipoyl dehydrogenase: lpdA (VX159_01140), lpdA (VX159_10470); pyruvate dehydrogenase E2 component (dihydrolipoyllysine-residue acetyltransferase): aceF.
(4) Enzyme N6-(dihydrolipoyl)lysine <=> Enzyme N6-(lipoyl)lysine. Enzyme N6-(dihydrolipoyl)lysine + NAD+ <=> Enzyme N6-(lipoyl)lysine + NADH + H+ (R07618, EC 1.8.1.4). Catalysed by dihydrolipoyl dehydrogenase: lpdA.

[Glycolysis (Embden-Meyerhof pathway), glucose => pyruvate (module M00001, partly present)]
(1) alpha-D-Glucose => alpha-D-Glucose 6-phosphate. Reaction R01786 or R02189 or R09085.
(2) alpha-D-Glucose 6-phosphate <=> D-Fructose 6-phosphate (R13199, EC 5.3.1.9). Catalysed by glucose-6-phosphate isomerase: pgi (VX159_13195).
(3) D-Fructose 6-phosphate => D-Fructose 1,6-bisphosphate. Reaction R00756 or R05805.
(4) D-Fructose 1,6-bisphosphate <=> Glycerone phosphate + D-Glyceraldehyde 3-phosphate. Reaction R01068 (fba), as in step 7 of module M00003.
(5) Glycerone phosphate <=> D-Glyceraldehyde 3-phosphate. Reaction R01015 (tpiA), as in step 6 of module M00003.
(6) D-Glyceraldehyde 3-phosphate <=> 3-Phospho-D-glyceroyl phosphate. Reaction R01061 (gap), as in step 5 of module M00003.
(7) 3-Phospho-D-glyceroyl phosphate <=> 3-Phospho-D-glycerate. Reaction R01512.
(8) 3-Phospho-D-glycerate <=> 2-Phospho-D-glycerate. Reaction R01518 (gpmI), as in step 3 of module M00003.
(9) 2-Phospho-D-glycerate <=> Phosphoenolpyruvate. Reaction R00658 (eno), as in step 2 of module M00003.
(10) Phosphoenolpyruvate => Pyruvate. ATP + Pyruvate <=> ADP + Phosphoenolpyruvate (R00200, EC 2.7.1.40). Catalysed by pyruvate kinase: pyk (VX159_02900).

[Further reactions]
alpha-D-Glucose 6-phosphate <=> beta-D-Glucose 6-phosphate (R02739, EC 5.3.1.9). Catalysed by glucose-6-phosphate isomerase: pgi.
alpha-D-Glucose 6-phosphate <=> beta-D-Fructose 6-phosphate (R02740, EC 5.3.1.9). Catalysed by glucose-6-phosphate isomerase: pgi.
Pyruvate <=> Phosphoenolpyruvate. ATP + Pyruvate + H2O <=> AMP + Phosphoenolpyruvate + Orthophosphate (R00199, EC 2.7.9.2). Catalysed by pyruvate, water dikinase: ppsA (VX159_08330).
Acetate => Acetyl-CoA. ATP + Acetate + CoA <=> AMP + Diphosphate + Acetyl-CoA (R00235, EC 6.2.1.1). Catalysed by acetyl-CoA synthetase: acs (VX159_09580).
Ethanol <=> Acetaldehyde. Ethanol + NAD+ <=> Acetaldehyde + NADH + H+ (R00754, EC 1.1.1.1). Catalysed by alcohol dehydrogenase, propanol-preferring: adhP (VX159_12595).
D-Glucose 1-phosphate <=> alpha-D-Glucose 6-phosphate (R00959, EC 5.4.2.2). Catalysed by phosphomannomutase / phosphoglucomutase: VX159_03740.

[Modules complete in this genome]
Glycolysis, core module involving three-carbon compounds (M00002)
Gluconeogenesis, oxaloacetate => fructose-6P (M00003)
Pyruvate oxidation, pyruvate => acetyl-CoA (M00307)
